Organism: Mycobacterium kumamotonense. Proteins placed by automatic annotation (unreviewed entries).

Sub-pathway: D-alanine from L-alanine
Step 1 of 1: alanine racemase (EC 5.1.1.1). Genes: ACT18_04510 (A0A1B8SK35)
  L-alanine = D-alanine [RHEA:20249]

Pathway: D-alanine biosynthesis (amino-acid biosynthesis) in Mycobacterium kumamotonense.
